Organism: Kitasatospora xanthocidica. Proteins placed by automatic annotation (unreviewed entries).

Member: glutamate--cysteine ligase (EC 6.3.2.2). Genes: egtA (DR950_38780, A0A372ZK51)
  L-cysteine + L-glutamate + ATP = gamma-L-glutamyl-L-cysteine + ADP + phosphate + H(+) [RHEA:13285]
Member: L-histidine N(alpha)-methyltransferase (EC 2.1.1.44). Genes: egtD (DR950_38795, A0A372ZLA4)
  L-histidine + 3 S-adenosyl-L-methionine = hercynine + 3 S-adenosyl-L-homocysteine + 3 H(+) [RHEA:38471]
Member: gamma-glutamyl hercynylcysteine S-oxide synthase (EC 1.14.99.50). Genes: egtB (DR950_38785, A0A372ZLB8)
  gamma-L-glutamyl-L-cysteine + hercynine + O2 = gamma-L-glutamyl-hercynylcysteine S-oxide + H2O [RHEA:42672]
Member: gamma-glutamyl hercynylcysteine S-oxide hydrolase (EC 3.5.1.118). Genes: egtC (DR950_38790, A0A372ZKH7)
  gamma-L-glutamyl-hercynylcysteine S-oxide + H2O = S-(hercyn-2-yl)-L-cysteine S-oxide + L-glutamate [RHEA:42684]

Pathway: ergothioneine biosynthesis (amino-acid biosynthesis) in Kitasatospora xanthocidica.
